Glycolysis in Pseudomonas pohangensis

Class: Carbohydrate degradation. Proteins placed by automatic annotation (unreviewed entries).

Sub-pathway: D-glyceraldehyde 3-phosphate and glycerone phosphate from D-glucose
Step 2 of 4: glucose-6-phosphate isomerase (EC 5.3.1.9). Genes: pgi (SAMN05216296_0590, A0A1H2EAN0)
  alpha-D-glucose 6-phosphate = beta-D-fructose 6-phosphate [RHEA:11816]
Step 4 of 4: fructose-bisphosphate aldolase (EC 4.1.2.13). Genes: SAMN05216296_3019 (A0A1H2HHX0)
  beta-D-fructose 1,6-bisphosphate = D-glyceraldehyde 3-phosphate + dihydroxyacetone phosphate [RHEA:14729]

Sub-pathway: D-glyceraldehyde 3-phosphate from glycerone phosphate
Step 1 of 1: triose-phosphate isomerase (EC 5.3.1.1). Genes: tpiA (SAMN05216296_0564, A0A1H2EAB7)
  D-glyceraldehyde 3-phosphate = dihydroxyacetone phosphate [RHEA:18585]

Sub-pathway: pyruvate from D-glyceraldehyde 3-phosphate
Step 2 of 5: phosphoglycerate kinase (EC 2.7.2.3). Genes: pgk (SAMN05216296_3021, A0A1H2HHV6)
  (2R)-3-phosphoglycerate + ATP = (2R)-3-phospho-glyceroyl phosphate + ADP [RHEA:14801]
Step 3 of 5: phosphoglycerate mutase (2,3-diphosphoglycerate-dependent) (EC 5.4.2.11); phosphoglycerate mutase (2,3-diphosphoglycerate-independent) (EC 5.4.2.12). Genes: gpmI (SAMN05216296_0109, A0A1H2DWV5)
  (2R)-2-phosphoglycerate = (2R)-3-phosphoglycerate [RHEA:15901]
Step 4 of 5: phosphopyruvate hydratase (EC 4.2.1.11). Genes: eno (SAMN05216296_2496, A0A1H2GSD9)
  (2R)-2-phosphoglycerate = phosphoenolpyruvate + H2O [RHEA:10164]
Step 5 of 5: pyruvate kinase (EC 2.7.1.40). Genes: SAMN05216296_0856 (A0A1H2EK31)
  pyruvate + ATP = phosphoenolpyruvate + ADP + H(+) [RHEA:18157]
